Flowering under drought stress

Organism: Saccharum spontaneum
Source: Plant Reactome R-SSP-9928785

Inferred computationally, by protein orthology, from the curated rice pathway; names of forms and residue numbers follow that pathway's proteins.

Parent pathway: Responses to stimuli: abiotic stimuli and stresses
Child pathways:
- Severe drought
- Mild drought

Members (sub-pathways included) (32): Sspon.01G0001320-1A, Sspon.01G0008330-1A, Sspon.01G0008330-1P, Sspon.01G0008330-4D, Sspon.01G0018340-1A, Sspon.02G0008980-2B, Sspon.03G0013050-1A, Sspon.03G0013050-2B, Sspon.03G0022360-1A, Sspon.03G0022360-1T, Sspon.04G0008300-1T, Sspon.04G0008300-3C, Sspon.04G0008300-4D, Sspon.05G0015220-3D, Sspon.05G0019450-1A, Sspon.05G0019450-2B, Sspon.05G0019450-2P, Sspon.05G0019450-3C, Sspon.05G0019450-4D, Sspon.05G0021110-2B, Sspon.05G0021110-2P, Sspon.05G0021110-3C, Sspon.05G0021110-3P, Sspon.05G0021110-4D, Sspon.05G0030490-1B, Sspon.06G0001410-1A, Sspon.06G0001410-2B, Sspon.06G0006090-1A, Sspon.06G0006090-4D, Sspon.07G0000600-2C, Sspon.08G0011670-2C, Sspon.08G0014540-1A